One subsystem of 1307443.5 (emmamglass/PATHGENN), a genome-scale metabolic model of Fusobacterium hwasookii ChDC F206: 42 reactions.
The model file names no subsystems; reactions are grouped by the subsystem or pathway that their identifiers have in BiGG, VMH, KEGG or MetaCyc, so a group may be only a fragment of its pathway.

reaction | equation | compartment | EC | gene rule | PMID
Thiamine transport via diffusion (extracellular to periplasm) | Thiamin [extracellular] <-> Thiamin [cytosol] | several | - | - | -
calcium efflux  via ABC system | H2O [extracellular] + Ca2+ [extracellular] + ATP [cytosol] <-> Ca2+ [cytosol] + ADP [cytosol] + Phosphate [cytosol] + H+ [cytosol] | several | 3.6.3.-, 3.6.3.8, 7.2.2.h | - | -
Riboflavin permease | Riboflavin [extracellular] <-> Riboflavin [cytosol] | several | - | - | -
Phosphate-Transporting Atpase | Phosphate [extracellular] + H2O [extracellular] + ATP [cytosol] -> ADP [cytosol] + 2 Phosphate [cytosol] + H+ [cytosol] | several | 3.6.3.27, 3.A.1.7.-, 7.3.2.1 | - | -
ATP phosphohydrolase (polar-amino-acid-importing) | L-Tyrosine [extracellular] + H2O [extracellular] + ATP [cytosol] -> ADP [cytosol] + Phosphate [cytosol] + H+ [cytosol] + L-Tyrosine [cytosol] | several | 3.6.3.21 | - | -
Folate Transport (Plasma Membrane) | Folate [extracellular] <-> Folate [cytosol] | several | - | - | -
Light_rxn_2 | 14 H+ [extracellular] + 3 ADP [cytosol] + 3 Phosphate [extracellular] <-> 3 H2O [cytosol] + 3 ATP [cytosol] + 11 H+ [cytosol] | several | - | - | -
tryptophan uptake | L-Tryptophan [extracellular] <-> L-Tryptophan [cytosol] | several | - | - | -
manganese transport in via permease (no H+) | Mn2+ [extracellular] <-> Mn2+ [cytosol] | several | - | - | -
Vitamin B6 Transport (Plasma Membrane) | Pyridoxol [extracellular] <-> Pyridoxol [cytosol] | several | - | - | -
Oxaloacetate Decarboxylase (na pump) | Oxaloacetate [extracellular] + H+ [extracellular] + 2 Na+ [extracellular] <-> CO2 [cytosol] + Pyruvate [cytosol] + 2 Na+ [cytosol] | several | - | - | -
deoxycytidine transport via diffusion (extracellular to periplasm) | Deoxycytidine [extracellular] <-> Deoxycytidine [cytosol] | several | - | - | -
cobalt (Co+2) transport via diffusion (extracellular to periplasm) | Co2+ [extracellular] <-> Co2+ [cytosol] | several | - | - | -
Fructose transport via PEP:Pyr PTS (f6p generating) (periplasm) | D-Fructose [extracellular] + Phosphoenolpyruvate [cytosol] -> Pyruvate [cytosol] + D-fructose-6-phosphate [cytosol] | several | - | - | -
sulfate transport exchange via proton symport | Sulfite [extracellular] + H+ [extracellular] <-> H+ [cytosol] + Sulfite [cytosol] | several | - | - | -
Biotin ABC transporter | BIOT [extracellular] + H2O [extracellular] + ATP [cytosol] -> ADP [cytosol] + Phosphate [cytosol] + H+ [cytosol] + BIOT [cytosol] | several | - | - | -
JM_Cre_733 | Oxaloacetate [extracellular] + H+ [extracellular] + Citrate [extracellular] <-> Oxaloacetate [cytosol] + H+ [cytosol] + Citrate [cytosol] | several | - | - | -
adenosine transport via diffusion (extracellular to periplasm) | Adenosine [extracellular] <-> Adenosine [cytosol] | several | - | - | -
Cotransport of L-methionine and H+ | 2 L-Methionine [extracellular] + 2 H+ [extracellular] <-> 2 L-Methionine [cytosol] + 2 H+ [cytosol] | several | - | - | -
Tetrathionate Reductase | Tetrathionate [extracellular] + methymenaquinol 7 [extracellular] <-> methylmenaquinone 7 [cytosol] + 2 H2S2O3 [cytosol] | several | - | - | -
Sulfite Reductase (methylmenaquinone) | Sulfite [extracellular] + 3 methymenaquinol 7 [extracellular] <-> 3 H2O [cytosol] + H2S [cytosol] + 3 methylmenaquinone 7 [cytosol] | several | - | - | -
Chloride/Proton Antiport | 2 Cl- [extracellular] + H+ [extracellular] <-> H+ [cytosol] + 2 Cl- [cytosol] | several | - | - | -
Cotransport of L-leucine and H+ | 2 H+ [extracellular] + 2 L-Leucine [extracellular] <-> 2 H+ [cytosol] + 2 L-Leucine [cytosol] | several | - | - | -
Nicotinamide Transport | Nicotinamide [extracellular] <-> Nicotinamide [cytosol] | several | - | - | -
Cotransport of L-histidine and H+ | 2 L-Histidine [extracellular] + 2 H+ [extracellular] <-> 2 H+ [cytosol] + 2 L-Histidine [cytosol] | several | - | - | -
Orotate transport via proton symport (2 H) (periplasm) | Orotate [extracellular] + 2 H+ [extracellular] <-> 2 H+ [cytosol] + Orotate [cytosol] | several | - | - | -
Mg2+-Importing Atpase | H2O [extracellular] + ATP [cytosol] + Mg [extracellular] -> ADP [cytosol] + Phosphate [cytosol] + H+ [cytosol] + Mg [cytosol] | several | 3.6.3.2, 7.2.2.m | - | -
Trans-Rxnbwi-115362.Ce.Maizeexp.Val_Val | L-Valine [extracellular] <-> L-Valine [cytosol] | several | - | - | -
TRANS-RXN-227.cm | Citrulline [extracellular] <-> Citrulline [cytosol] | several | - | - | -
- | L-Glutamate [extracellular] + L-Proline [extracellular] <-> L-Glutamate [cytosol] + L-Proline [cytosol] | several | - | - | -
aspartate-glutamate peroxisomal shuttle | L-Glutamate [extracellular] + L-Aspartate [extracellular] <-> L-Glutamate [cytosol] + L-Aspartate [cytosol] | several | - | - | -
Light_rxn_1 | 2 NADPH [cytosol] + O2 [cytosol] + 14 H+ [cytosol] -> 2 H2O [extracellular] + 2 NADP [cytosol] + 12 H+ [extracellular] | several | - | - | -
Cotransport of L-phenylalanine and H+ | 2 L-Phenylalanine [extracellular] + 2 H+ [extracellular] <-> 2 L-Phenylalanine [cytosol] + 2 H+ [cytosol] | several | - | - | -
Cotransport of L-cysteine and H+ | 2 H+ [extracellular] + 2 L-Cysteine [extracellular] <-> 2 H+ [cytosol] + 2 L-Cysteine [cytosol] | several | - | - | -
Cotransport of L-glycine and H+ | 2 Glycine [extracellular] + 2 H+ [extracellular] <-> 2 Glycine [cytosol] + 2 H+ [cytosol] | several | - | - | -
Cotransport of L-serine and H+ | 2 L-Serine [extracellular] + 2 H+ [extracellular] <-> 2 L-Serine [cytosol] + 2 H+ [cytosol] | several | - | - | -
Asparagine/Na+ symporter | L-Asparagine [extracellular] + Na+ [extracellular] <-> L-Asparagine [cytosol] + Na+ [cytosol] | several | - | - | -
Cotransport of L-alanine and H+ | 2 L-Alanine [extracellular] + 2 H+ [extracellular] <-> 2 L-Alanine [cytosol] + 2 H+ [cytosol] | several | - | - | -
L-threonine transport via diffusion (extracellular to periplasm) | L-Threonine [extracellular] <-> L-Threonine [cytosol] | several | - | - | -
Trans-Rxnbwi-115637.Ce.Maizeexp.Ile_Ile | H+ [extracellular] + L-Isoleucine [extracellular] <-> H+ [cytosol] + L-Isoleucine [cytosol] | several | - | - | -
sodium independent glutamine/arginine exchange | L-Arginine [extracellular] + L-Glutamine [extracellular] <-> L-Arginine [cytosol] + L-Glutamine [cytosol] | several | - | - | -
L-Lysine Transport Out Via Proton Antiport Reversible | L-Lysine [extracellular] + H+ [extracellular] <-> L-Lysine [cytosol] + H+ [cytosol] | several | - | - | -

Subsystem: Transport